Citrate cycle (TCA cycle) - Otolemur garnettii (small-eared galago)
KEGG pathway oga00020
Organism: Otolemur garnettii (small-eared galago) (Eukaryotes > Animals > Mammals > Primates)
The steps and any description are KEGG's general ones. This genome's genes are matched to them by orthology.
Class: Metabolism > Carbohydrate metabolism

The citrate cycle (TCA cycle, Krebs cycle) is an important aerobic pathway for the final steps of the oxidation of carbohydrates and fatty acids. The cycle starts with acetyl-CoA, the activated form of acetate, derived from glycolysis and pyruvate oxidation for carbohydrates and from beta oxidation of fatty acids. The two-carbon acetyl group in acetyl-CoA is transferred to the four-carbon compound of oxaloacetate to form the six-carbon compound of citrate. In a series of reactions two carbons in citrate are oxidized to CO2 and the reaction pathway supplies NADH for use in the oxidative phosphorylation and other metabolic processes. The pathway also supplies important precursor metabolites including 2-oxoglutarate. At the end of the cycle the remaining four-carbon part is transformed back to oxaloacetate. According to the genome sequence data, many organisms seem to lack genes for the full cycle, but contain genes for specific segments.

[Citrate cycle (TCA cycle, Krebs cycle) (module M00009, complete in this genome)]
Step 1: Acetyl-CoA + Oxaloacetate <=> Citrate. Citrate + CoA <=> Acetyl-CoA + H2O + Oxaloacetate (R00351, EC 2.3.3.1). Catalysed by citrate synthase: CS (100941569).
Step 2: Citrate <=> Isocitrate. Citrate <=> cis-Aconitate + H2O (R01325, EC 4.2.1.3). Catalysed by aconitate hydratase: ACO2 (100948257), ACO1 (100965253). Then: Isocitrate <=> cis-Aconitate + H2O (R01900, EC 4.2.1.3). Catalysed by aconitate hydratase: ACO2, ACO1. Alternatively: Citrate <=> Isocitrate (R01324, EC 4.2.1.3). Catalysed by aconitate hydratase: ACO2, ACO1.
Step 3: Isocitrate => 2-Oxoglutarate. Isocitrate + NADP+ <=> Oxalosuccinate + NADPH + H+ (R01899, EC 1.1.1.42). Catalysed by isocitrate dehydrogenase: IDH1 (100961812), IDH2 (100963724). Then: Oxalosuccinate <=> 2-Oxoglutarate + CO2 (R00268, EC 1.1.1.42). Catalysed by isocitrate dehydrogenase: IDH1, IDH2. Alternatively: Isocitrate + NADP+ <=> 2-Oxoglutarate + CO2 + NADPH + H+ (R00267, EC 1.1.1.42). Catalysed by isocitrate dehydrogenase: IDH1, IDH2. Alternatively: Isocitrate + NAD+ <=> 2-Oxoglutarate + CO2 + NADH + H+ (R00709, EC 1.1.1.41). Catalysed by isocitrate dehydrogenase (NAD+): IDH3B (100942909), IDH3A (100943826), 100947107, IDH3G (100948069).
Step 4: 2-Oxoglutarate + Enzyme N6-(lipoyl)lysine => [Dihydrolipoyllysine-residue succinyltransferase] S-succinyldihydrolipoyllysine. 2-Oxoglutarate + Thiamin diphosphate <=> 3-Carboxy-1-hydroxypropyl-ThPP + CO2 (R00621, EC 1.2.4.2). Catalysed by 2-oxoglutarate dehydrogenase E1 component: OGDHL (100945645), OGDH (100958844). Then: 3-Carboxy-1-hydroxypropyl-ThPP + Enzyme N6-(lipoyl)lysine <=> [Dihydrolipoyllysine-residue succinyltransferase] S-succinyldihydrolipoyllysine + Thiamin diphosphate (R03316, EC 1.2.4.2). Catalysed by 2-oxoglutarate dehydrogenase E1 component: OGDHL, OGDH. Alternatively: 2-Oxoglutarate + Enzyme N6-(lipoyl)lysine <=> [Dihydrolipoyllysine-residue succinyltransferase] S-succinyldihydrolipoyllysine + CO2 (R01700, EC 1.2.4.2). Catalysed by 2-oxoglutarate dehydrogenase E1 component: OGDHL, OGDH.
Step 5: [Dihydrolipoyllysine-residue succinyltransferase] S-succinyldihydrolipoyllysine <=> Succinyl-CoA + Enzyme N6-(dihydrolipoyl)lysine. Succinyl-CoA + Enzyme N6-(dihydrolipoyl)lysine <=> CoA + [Dihydrolipoyllysine-residue succinyltransferase] S-succinyldihydrolipoyllysine (R02570, EC 2.3.1.61). Catalysed by 2-oxoglutarate dehydrogenase E2 component (dihydrolipoamide succinyltransferase): DLST (100951019).
Step 6: Enzyme N6-(dihydrolipoyl)lysine <=> Enzyme N6-(lipoyl)lysine. Enzyme N6-(dihydrolipoyl)lysine + NAD+ <=> Enzyme N6-(lipoyl)lysine + NADH + H+ (R07618, EC 1.8.1.4). Catalysed by dihydrolipoyl dehydrogenase: DLD (100947397).
Step 7: Succinyl-CoA <=> Succinate. GTP + Succinate + CoA <=> GDP + Orthophosphate + Succinyl-CoA (R00432, EC 6.2.1.4). Catalysed by succinyl-CoA synthetase alpha subunit: SUCLG1 (100956108); succinyl-CoA synthetase beta subunit: SUCLG2 (100949532), SUCLA2 (100950012). Alternatively: ITP + Succinate + CoA <=> IDP + Orthophosphate + Succinyl-CoA (R00727, EC 6.2.1.4). Catalysed by succinyl-CoA synthetase alpha subunit: SUCLG1; succinyl-CoA synthetase beta subunit: SUCLG2, SUCLA2.
Step 8: Succinate <=> Fumarate. Quinone + Succinate <=> Hydroquinone + Fumarate (R02164, EC 1.3.5.1). Catalysed by succinate dehydrogenase (ubiquinone) flavoprotein subunit: SDHA (100962647); succinate dehydrogenase (ubiquinone) iron-sulfur subunit: SDHB (100965354); succinate dehydrogenase (ubiquinone) cytochrome b560 subunit: SDHC (100960137); succinate dehydrogenase (ubiquinone) membrane anchor subunit: SDHD (100963755).
Step 9: Fumarate <=> (S)-Malate. (S)-Malate <=> Fumarate + H2O (R01082, EC 4.2.1.2). Catalysed by fumarate hydratase, class II: 100943275, FH (100959591).
Step 10: (S)-Malate <=> Oxaloacetate. (S)-Malate + NAD+ <=> Oxaloacetate + NADH + H+ (R00342, EC 1.1.1.37). Catalysed by malate dehydrogenase: MDH1 (100944822); malate dehydrogenase: MDH2 (100960074).

[Pyruvate oxidation, pyruvate => acetyl-CoA (module M00307, complete in this genome)]
Step 1: Pyruvate + Thiamin diphosphate => 2-(alpha-Hydroxyethyl)thiamine diphosphate. Pyruvate + Thiamin diphosphate <=> 2-(alpha-Hydroxyethyl)thiamine diphosphate + CO2 (R00014, EC 1.2.4.1). Catalysed by pyruvate dehydrogenase E1 component subunit alpha: PDHA1 (100953360), PDHA2 (100955166); pyruvate dehydrogenase E1 component subunit beta: PDHB (100960342).
Step 2: 2-(alpha-Hydroxyethyl)thiamine diphosphate + Enzyme N6-(lipoyl)lysine <=> [Dihydrolipoyllysine-residue acetyltransferase] S-acetyldihydrolipoyllysine + Thiamin diphosphate (R03270, EC 1.2.4.1). Catalysed by pyruvate dehydrogenase E1 component subunit alpha: PDHA1, PDHA2; pyruvate dehydrogenase E1 component subunit beta: PDHB.
Step 3: [Dihydrolipoyllysine-residue acetyltransferase] S-acetyldihydrolipoyllysine <=> Acetyl-CoA + Enzyme N6-(dihydrolipoyl)lysine. Acetyl-CoA + Enzyme N6-(dihydrolipoyl)lysine <=> CoA + [Dihydrolipoyllysine-residue acetyltransferase] S-acetyldihydrolipoyllysine (R02569, EC 2.3.1.12). Catalysed by pyruvate dehydrogenase E2 component (dihydrolipoyllysine-residue acetyltransferase): DLAT (100962586).
* Alternative to steps 1-3: Pyruvate => Acetyl-CoA. Pyruvate + CoA + NAD+ <=> Acetyl-CoA + CO2 + NADH + H+ (R00209, EC 1.2.1.104). Catalysed by pyruvate dehydrogenase E1 component subunit alpha: PDHA1, PDHA2; pyruvate dehydrogenase E1 component subunit beta: PDHB; dihydrolipoyl dehydrogenase: DLD; pyruvate dehydrogenase E2 component (dihydrolipoyllysine-residue acetyltransferase): DLAT.
Step 4: Enzyme N6-(dihydrolipoyl)lysine <=> Enzyme N6-(lipoyl)lysine. Reaction R07618 (DLD), as in step 6 of module M00009.

[Further reactions]
* Acetyl-CoA + Oxaloacetate <=> Citrate. ATP + Citrate + CoA <=> ADP + Orthophosphate + Acetyl-CoA + Oxaloacetate (R00352, EC 2.3.3.8). Catalysed by ATP citrate (pro-S)-lyase: ACLY (100956684).
* Oxaloacetate => Phosphoenolpyruvate. GTP + Oxaloacetate <=> GDP + Phosphoenolpyruvate + CO2 (R00431, EC 4.1.1.32). Catalysed by phosphoenolpyruvate carboxykinase (GTP): PCK2 (100941836), PCK1 (100963401).
* Oxaloacetate => Phosphoenolpyruvate. ITP + Oxaloacetate <=> IDP + Phosphoenolpyruvate + CO2 (R00726, EC 4.1.1.32). Catalysed by phosphoenolpyruvate carboxykinase (GTP): PCK2, PCK1.
* Pyruvate => Oxaloacetate. ATP + Pyruvate + HCO3- <=> ADP + Orthophosphate + Oxaloacetate (R00344, EC 6.4.1.1). Catalysed by pyruvate carboxylase: PC (100945295).

[Compounds on the reference map, across all species]
Pyruvate; Acetyl-CoA; 2-Oxoglutarate; Oxaloacetate; Succinate; Thiamin diphosphate; Phosphoenolpyruvate; Succinyl-CoA; Fumarate; (S)-Malate; Citrate; Isocitrate; cis-Aconitate; 2-(alpha-Hydroxyethyl)thiamine diphosphate; Oxalosuccinate; 3-Carboxy-1-hydroxypropyl-ThPP; Enzyme N6-(lipoyl)lysine; Enzyme N6-(dihydrolipoyl)lysine; [Dihydrolipoyllysine-residue succinyltransferase] S-succinyldihydrolipoyllysine; [Dihydrolipoyllysine-residue acetyltransferase] S-acetyldihydrolipoyllysine

[Modules complete in this genome]
* Citrate cycle, first carbon oxidation, oxaloacetate => 2-oxoglutarate (M00010)
* Citrate cycle, second carbon oxidation, 2-oxoglutarate => oxaloacetate (M00011)
* Gluconeogenesis, oxaloacetate => fructose-6P (M00003)
* Citrate cycle (TCA cycle, Krebs cycle) (M00009)
* Pyruvate oxidation, pyruvate => acetyl-CoA (M00307)

[Related pathways]
* Glycolysis / Gluconeogenesis; Ascorbate and aldarate metabolism; Fatty acid biosynthesis; Fatty acid elongation; Fatty acid degradation; Oxidative phosphorylation; Arginine biosynthesis; Alanine, aspartate and glutamate metabolism; Valine, leucine and isoleucine degradation; Tyrosine metabolism; D-Amino acid metabolism; Glyoxylate and dicarboxylate metabolism
